Biosynthesis of unsaturated fatty acids - Pendulispora albinea
KEGG pathway palj01040
Organism: Pendulispora albinea (Prokaryotes > Bacteria > Myxococcota > Pendulispora)
Derived from the reference map by orthology, which does not show that the pathway is active here.
Only part of this genome's gene assignments is listed here.
Class: Metabolism > Lipid metabolism

Reactions:
  Palmitoyl-CoA => Hexadecanoic acid. Palmitoyl-CoA + H2O <=> CoA + Hexadecanoic acid (R01274, EC 3.1.2.20). Catalysed by acyl-CoA thioesterase II: tesB (LZC94_01355).
  Octadecanoyl-[acyl-carrier protein] => Oleoyl-[acyl-carrier protein]. Octadecanoyl-[acyl-carrier protein] + 2 Reduced ferredoxin + Oxygen + 2 H+ <=> Oleoyl-[acyl-carrier protein] + 2 Oxidized ferredoxin + 2 H2O (R03370, EC 1.14.19.2). Catalysed by acyl-[acyl-carrier protein] desaturase: LZC94_25910.
